MapMan bin: Chromatin organisation > post-translational histone modification > histone lysine methylation > AOD group histone demethylase activities > lysine-specific demethylase (LDL3)
Species: Solanum lycopersicum
Database: MapMan bin assignment (PLAZA 5.0)
Identifier: 12.3.3.7.2
Parent bin: Chromatin organisation > post-translational histone modification > histone lysine methylation > AOD group histone demethylase activities

Genes assigned to this bin (1):
- LOC101247522 (lysine-specific histone demethylase 1 homolog 3)
